Organism: Phytophthora palmivora. Proteins placed by automatic annotation (unreviewed entries).

Other members. Genes: PHPALM_31714 (A0A2P4X1W4), PHPALM_29925 (A0A2P4X6F6), PHPALM_29616 (A0A2P4X746), PHPALM_27675 (A0A2P4XC30), PHPALM_27553 (A0A2P4XCC0), PHPALM_19313 (A0A2P4XHM8), PHPALM_17819 (A0A2P4XLA2), PHPALM_17601 (A0A2P4XLU4), PHPALM_12948 (A0A2P4XYF0), PHPALM_12249 (A0A2P4Y0F1), PHPALM_10046 (A0A2P4Y5R2), PHPALM_9865 (A0A2P4Y655), PHPALM_8089 (A0A2P4YAR9), PHPALM_7799 (A0A2P4YBG3), PHPALM_3743 (A0A2P4YLT0), PHPALM_1682 (A0A2P4YRS2), PHPALM_1259 (A0A2P4YST3), PHPALM_546 (A0A2P4YUK3), PHPALM_17 (A0A2P4YVX2)

Pathway: protein ubiquitination (protein modification) in Phytophthora palmivora.
